fructose 2,6-bisphosphate biosynthesis

Organism: Arabidopsis halleri
Source: AhalleriCyc enzyme list, placed on PMN pathways by enzyme name (computationally predicted pathway/genome database)

Steps:
1. H2O + β-D-fructose 2,6-bisphosphate => phosphate + β-D-fructofuranose 6-phosphate (EC 3.1.3.46; 3.1.3.46-RXN)
   enzyme: fructose-2,6-bisphosphatase, encoded by Ah1G14560, Ah1G07400, Ah5G05230
   follows step 2
2. β-D-fructofuranose 6-phosphate + ATP => H+ + β-D-fructose 2,6-bisphosphate + ADP (EC 2.7.1.105; 6-PHOSPHOFRUCTO-2-KINASE-RXN)
   enzyme: fructose-6P, 2 kinase, encoded by Ah1G07400, Ah5G05230

Genes (3): Ah1G14560, Ah1G07400, Ah5G05230

Identifier: PWY66-423
Pathway class: Metabolic Regulator Biosynthesis
Evidence in the reference record: computational

Summary (from the reference record of this pathway):
General Background Fructose-2,6-bisphosphate is a potent allosteric regulator with dual simultaneous functions. It is an activator of phosphofructokinase and an inhibitor of fructose-1,6-bisphosphatase, the key rate-limiting enzymes of glycolysis and gluconeogenesis, respectively [PMID 1657152, 8393580, 7574501]. In plants β-D-fructose 2,6-bisphosphate is a key regulator of primary carbohydrate metabolism in photosynthetic tissues [PMID 10899575]. An increased concentration of intracellular β-D-fructose 2,6-bisphosphate increases glycolytic flux, while at low concentrations of the metabolite, there is a net increase in gluconeogenic flux [PMID 12379646]. The metabolic role of β-D-fructose 2,6-bisphosphate has great potential for therapeutic intervention in type II diabetes [PMID 11165514]. About this Pathway Mammals and plants have bifunctional 6-phosphofructo-2-kinase/fructose-2,6-bisphosphatases (PFK/FBPases) that catalyze both the synthesis and degradation of β-D-fructose 2,6-bisphosphate due to two independent catalytic domains in a single polypeptide chain. The kinase domain is localized within the amino-terminal part of the enzyme, and the bisphosphatase domain is in the carboxy-terminal region [PMID 16839880].TIGAR, a novel p53-inducible protein, only catalyzes the dephosphorylation of β-D-fructose 2,6-bisphosphate. In fungi two different enzymes catalyze the two functions. It has been suggested that the primary role of the enzyme is protection against oxidative stress [PMID 16839880]. It increases flux through gluconeogenesis, which increases the isomerization of β-D-fructofuranose 6-phosphate to D-glucopyranose 6-phosphate. The latter metabolite is diverted into the pentose phosphate pathway resulting in the generation of NADPH required for glutathione-peroxide redox reactions and glutathione-glutaredoxin redox reactions and production of glutathione, an important anti-oxidant.
